Protein glycosylation in Gossypium australe

Class: Protein modification. Proteins placed by automatic annotation (unreviewed entries).

Member: alpha-1,3-mannosyl-glycoprotein 2-beta-N-acetylglucosaminyltransferase (EC 2.4.1.101). Genes: EPI10_029469 (A0A5B6V211)
  N(4)-(alpha-D-Man-(1->3)-[alpha-D-Man-(1->3)-[alpha-D-Man-(1->6)]-alpha-D-Man-(1->6)]-beta-D-Man-(1->4)-beta-D-GlcNAc-(1->4)-beta-D-GlcNAc)-L-asparaginyl-[protein] (N-glucan mannose isomer 5A1,2) + UDP-N-acetyl-alpha-D-glucosamine = N(4)-{beta-D-GlcNAc-(1->2)-alpha-D-Man-(1->3)-[alpha-D-Man-(1->3)-[alpha-D-Man-(1->6)]-alpha-D-Man-(1->6)]-beta-D-Man-(1->4)-beta-D-GlcNAc-(1->4)-beta-D-GlcNAc}-L-asparaginyl-[protein] + UDP + H(+) [RHEA:11456]
Member: UDP-N-acetylglucosamine--dolichyl-phosphate N-acetylglucosaminephosphotransferase (EC 2.7.8.15). Genes: EPI10_018367 (A0A5B6UBD7)
  a di-trans,poly-cis-dolichyl phosphate + UDP-N-acetyl-alpha-D-glucosamine = an N-acetyl-alpha-D-glucosaminyl-diphospho-di-trans,poly-cis-dolichol + UMP [RHEA:13289]
Member: dolichyl-phosphate beta-D-mannosyltransferase (EC 2.4.1.83). Genes: dpm1 (EPI10_002190, A0A5B6VDL7)
  a di-trans,poly-cis-dolichyl phosphate + GDP-alpha-D-mannose = a di-trans,poly-cis-dolichyl beta-D-mannosyl phosphate + GDP [RHEA:21184]
Member: dolichyl-diphosphooligosaccharide--protein glycotransferase (EC 2.4.99.18). Genes: stt3 (EPI10_010126, A0A5B6U7V5), stt3 (EPI10_010988, A0A5B6W5U3), stt3 (EPI10_021792, A0A5B6WJD3), EPI10_030065 (A0A5B6WW02)
  a di-trans,poly-cis-dolichyl diphosphooligosaccharide + L-asparaginyl-[protein] = N(4)-(oligosaccharide-(1->4)-N-acetyl-beta-D-glucosaminyl-(1->4)-N-acetyl-beta-D-glucosaminyl)-L-asparaginyl-[protein] + a di-trans,poly-cis-dolichyl diphosphate + H(+) [RHEA:22980]
Member: GDP-Man:Man1GlcNAc2-PP-dolichol alpha-1,3-mannosyltransferase (EC 2.4.1.132); GDP-Man:Man2GlcNAc2-PP-dolichol alpha-1,6-mannosyltransferase (EC 2.4.1.257). Genes: EPI10_002742 (A0A5B6VFA2)
  a beta-D-Man-(1->4)-beta-D-GlcNAc-(1->4)-alpha-D-GlcNAc-diphospho-di-trans,poly-cis-dolichol + GDP-alpha-D-mannose = an alpha-D-Man-(1->3)-beta-D-Man-(1->4)-beta-D-GlcNAc-(1->4)-alpha-D-GlcNAc-diphospho-di-trans,poly-cis-dolichol + GDP + H(+) [RHEA:29515]
  an alpha-D-Man-(1->3)-beta-D-Man-(1->4)-beta-D-GlcNAc-(1->4)-alpha-D-GlcNAc-diphospho-di-trans,poly-cis-dolichol + GDP-alpha-D-mannose = an alpha-D-Man-(1->3)-[alpha-D-Man-(1->6)]-beta-D-Man-(1->4)-beta-D-GlcNAc-(1->4)-alpha-D-GlcNAc-diphospho-di-trans,poly-cis-dolichol + GDP + H(+) [RHEA:29519]
Member: GDP-Man:Man2GlcNAc2-PP-dolichol alpha-1,6-mannosyltransferase (EC 2.4.1.257); GDP-Man:Man1GlcNAc2-PP-dolichol alpha-1,3-mannosyltransferase (EC 2.4.1.132). Genes: EPI10_002742 (A0A5B6VFH8)
  an alpha-D-Man-(1->3)-beta-D-Man-(1->4)-beta-D-GlcNAc-(1->4)-alpha-D-GlcNAc-diphospho-di-trans,poly-cis-dolichol + GDP-alpha-D-mannose = an alpha-D-Man-(1->3)-[alpha-D-Man-(1->6)]-beta-D-Man-(1->4)-beta-D-GlcNAc-(1->4)-alpha-D-GlcNAc-diphospho-di-trans,poly-cis-dolichol + GDP + H(+) [RHEA:29519]
  a beta-D-Man-(1->4)-beta-D-GlcNAc-(1->4)-alpha-D-GlcNAc-diphospho-di-trans,poly-cis-dolichol + GDP-alpha-D-mannose = an alpha-D-Man-(1->3)-beta-D-Man-(1->4)-beta-D-GlcNAc-(1->4)-alpha-D-GlcNAc-diphospho-di-trans,poly-cis-dolichol + GDP + H(+) [RHEA:29515]
Member: dolichyl-P-Man:Man7GlcNAc2-PP-dolichol alpha-1,6-mannosyltransferase (EC 2.4.1.260). Genes: EPI10_015258 (A0A5B6VK11)
  an alpha-D-Man-(1->2)-alpha-D-Man-(1->2)-alpha-D-Man-(1->3)-[alpha-D-Man-(1->2)-alpha-D-Man-(1->3)-alpha-D-Man-(1->6)]-beta-D-Man-(1->4)-beta-D-GlcNAc-(1->4)-alpha-D-GlcNAc-diphospho-di-trans,poly-cis-dolichol + a di-trans,poly-cis-dolichyl beta-D-mannosyl phosphate = an alpha-D-Man-(1->2)-alpha-D-Man-(1->2)-alpha-D-Man-(1->3)-[alpha-D-Man-(1->2)-alpha-D-Man-(1->3)-[alpha-D-Man-(1->6)]-alpha-D-Man-(1->6)]-beta-D-Man-(1->4)-beta-D-GlcNAc-(1->4)-alpha-D-GlcNAc-diphospho-di-trans,poly-cis-dolichol + a di-trans,poly-cis-dolichyl phosphate + H(+) [RHEA:29535]
Member: ditrans,polycis-polyprenyl diphosphate synthase [(2E,6E)-farnesyl diphosphate specific] (EC 2.5.1.87). Genes: EPI10_029425 (A0A5B6V1W7), EPI10_032339 (A0A5B6X5P3)
  n isopentenyl diphosphate + (2E,6E)-farnesyl diphosphate = a di-trans,poly-cis-polyprenyl diphosphate + n diphosphate [RHEA:53008]
Other members. Genes: EPI10_009166 (A0A5B6U740), EPI10_009019 (A0A5B6U7U4), EPI10_009442 (A0A5B6UA02), EPI10_009826 (A0A5B6UBA9), EPI10_017761 (A0A5B6UBM1), EPI10_017938 (A0A5B6UE65), EPI10_018094 (A0A5B6UEN2), EPI10_003162 (A0A5B6UGM7), EPI10_004258 (A0A5B6UIH7), EPI10_003935 (A0A5B6UJ27), uppS1 (EPI10_019179, A0A5B6UJ97), EPI10_004205 (A0A5B6UL27), EPI10_003709 (A0A5B6ULD3), EPI10_012995 (A0A5B6UN57), EPI10_013287 (A0A5B6UNY9), EPI10_013782 (A0A5B6UPE9), EPI10_026729 (A0A5B6UPL7), EPI10_027420 (A0A5B6UTK5), EPI10_027012 (A0A5B6UV56), EPI10_029373 (A0A5B6V1B9), EPI10_007844 (A0A5B6V2Z2), EPI10_007833 (A0A5B6V384), EPI10_008055 (A0A5B6V3F5), EPI10_007930 (A0A5B6V3H6), EPI10_002220 (A0A5B6VDH2), EPI10_002477 (A0A5B6VEB0), EPI10_002717 (A0A5B6VES5), EPI10_003018 (A0A5B6VGA6), EPI10_014326 (A0A5B6VHI0), EPI10_016268 (A0A5B6VN36), EPI10_022524 (A0A5B6VS51), EPI10_023404 (A0A5B6VU48), EPI10_025169 (A0A5B6W1G0), EPI10_026073 (A0A5B6W235), EPI10_010677 (A0A5B6W5N7), EPI10_011352 (A0A5B6W8L6), EPI10_011548 (A0A5B6W8R4), EPI10_019368 (A0A5B6WBY4), EPI10_019644 (A0A5B6WCQ8), EPI10_020771 (A0A5B6WG78), EPI10_021991 (A0A5B6WIM5), EPI10_005108 (A0A5B6WNK1), EPI10_006525 (A0A5B6WRB1), EPI10_007225 (A0A5B6WVZ0), EPI10_030353 (A0A5B6WYD1), EPI10_030846 (A0A5B6WYH0), EPI10_030567 (A0A5B6WZ02), EPI10_031550 (A0A5B6X0J1), EPI10_031644 (A0A5B6X250), EPI10_032341 (A0A5B6X4U1)
